Pathway: Nitrogen metabolism - Petrimonas mucosa
KEGG pathway pmuc00910
Organism: Petrimonas mucosa (Prokaryotes > Bacteria > Bacteroidota > Petrimonas)
The steps and any description are KEGG's general ones. This genome's genes are matched to them by orthology.
Class: Metabolism > Energy metabolism

## Reactions
Nitric oxide => Nitrous oxide. 2 Nitric oxide + 2 Ferrocytochrome c + 2 H+ <=> Nitrous oxide + 2 Ferricytochrome c + H2O (R00294, EC 1.7.2.5). Catalysed by nitric oxide reductase subunit B: norB (ING2E5A_1761).
Nitrite => Ammonia. Ammonia + 2 H2O + 6 Ferricytochrome c <=> Nitrite + 6 Ferrocytochrome c + 6 H+ (R05712, EC 1.7.2.2). Catalysed by nitrite reductase (cytochrome c-552): nrfA (ING2E5A_1236); cytochrome c nitrite reductase small subunit: nrfH (ING2E5A_1237).
Ammonia => L-Glutamine. ATP + L-Glutamate + Ammonia <=> ADP + Orthophosphate + L-Glutamine (R00253, EC 6.3.1.2). Catalysed by glutamine synthetase: glnA1 (ING2E5A_2386), glnA3 (ING2E5A_2731).
L-Glutamate <=> Ammonia. L-Glutamate + NADP+ + H2O <=> 2-Oxoglutarate + Ammonia + NADPH + H+ (R00248, EC 1.4.1.13, 1.4.1.4). Catalysed by glutamate dehydrogenase (NADP+): gdhA (ING2E5A_0283), gdh (ING2E5A_2397); glutamate synthase (NADPH) large chain: gltB (ING2E5A_2385); glutamate synthase (NADPH) small chain: sudA (ING2E5A_2198), gltD (ING2E5A_2384).
L-Glutamine => L-Glutamate. 2 L-Glutamate + NADP+ <=> L-Glutamine + 2-Oxoglutarate + NADPH + H+ (R00114, EC 1.4.1.13). Catalysed by glutamate synthase (NADPH) large chain: gltB; glutamate synthase (NADPH) small chain: sudA, gltD.
CO2 => HCO3-. HCO3- + H+ <=> CO2 + H2O (R10092, EC 4.2.1.1). Catalysed by carbonic anhydrase: cynT (ING2E5A_0004).
Hydroxylamine => Ammonia. Ammonia + NAD+ + H2O <=> Hydroxylamine + NADH + H+ (R00143, EC 1.7.99.1). Catalysed by hydroxylamine reductase: hcp (ING2E5A_1134).
